Fatty acid beta-oxidation in Pseudaquabacterium pictum

Class: Lipid metabolism. Proteins placed by automatic annotation (unreviewed entries).

Member: 3-hydroxyacyl-CoA dehydrogenase (EC 1.1.1.35). Genes: fadJ (AQPW35_06620, A0A480AJ04), AQPW35_20750 (A0A480AN20), AQPW35_09380 (A0A480ANC3), AQPW35_31950 (A0A480ARB3)
  a (3S)-3-hydroxyacyl-CoA + NAD(+) = a 3-oxoacyl-CoA + NADH + H(+) [RHEA:22432]
Other members. Genes: AQPW35_08200 (A0A480AJ27), fad (AQPW35_22630, A0A480ASW0), AQPW35_22090 (A0A480AWF6), AQPW35_50110 (A0A480AY90)
